Fatty acids biosynthesis in Desulfonema limicola 5ac10

Genome GCF_017377355.1 (Thermodesulfobacteriota); 12 of 15 orthologous groups present.

- AccB, Biotin carboxyl carrier protein (COG0511): dnl_RS07615 (WP_207691139.1, 671 aa)
- AccC, Biotin carboxylase (COG0439; EC 6.3.4.14): dnl_RS18105 (WP_207687640.1, 386 aa)
  N(6)-biotinyl-L-lysyl-[protein] + hydrogencarbonate + ATP = N(6)-carboxybiotinyl-L-lysyl-[protein] + ADP + phosphate + H(+)
- FabD, Malonyl CoA-acyl carrier protein transacylase (COG0331; EC 2.3.1.39): dnl_RS01815 (WP_207690072.1, 313 aa)
  holo-[ACP] + malonyl-CoA = malonyl-[ACP] + CoA
- FabH, 3-oxoacyl-[acyl-carrier-protein] synthase III (COG0332; EC 2.3.1.41;EC 2.3.1.180): dnl_RS02655 (WP_207690226.1, 338 aa), dnl_RS08355 (WP_246514892.1, 298 aa), dnl_RS16280 (WP_207687300.1, 360 aa), dnl_RS21525 (WP_207688280.1, 382 aa), dnl_RS26660 (WP_207689275.1, 329 aa)
  a fatty acyl-[ACP] + malonyl-[ACP] + H(+) = a 3-oxoacyl-[ACP] + holo-[ACP] + CO2; malonyl-[ACP] + acetyl-CoA + H(+) = 3-oxobutanoyl-[ACP] + CO2 + CoA
- FabG, 3-oxoacyl-[acyl-carrier-protein] reductase (COG1028; EC 1.1.1.100): dnl_RS07105 (WP_207691052.1, 245 aa), dnl_RS07800 (WP_207691173.1, 271 aa), dnl_RS08860 (WP_207691371.1, 2253 aa), dnl_RS11035 (WP_207691778.1, 255 aa), dnl_RS15965 (WP_207687241.1, 252 aa), dnl_RS17110 (WP_207687449.1, 269 aa), dnl_RS29015 (WP_207689692.1, 260 aa)
  a (3R)-hydroxyacyl-[ACP] + NADP(+) = a 3-oxoacyl-[ACP] + NADPH + H(+)
- FabA, 3-hydroxymyristoyl/3-hydroxydecanoyl-[acyl carrier protein] dehydratase (COG0764; EC 4.2.1.59): dnl_RS08360 (WP_207691278.1, 1796 aa), dnl_RS10735 (WP_207691719.1, 119 aa), dnl_RS19575 (WP_207687918.1, 148 aa), dnl_RS26980 (WP_275950264.1, 169 aa), dnl_RS26985 (WP_207689326.1, 955 aa)
  a (3R)-hydroxyacyl-[ACP] = a (2E)-enoyl-[ACP] + H2O
- FabB, 3-oxoacyl-[acyl-carrier-protein] synthase (COG0304; EC 2.3.1.41): dnl_RS02030 (WP_207690111.1, 412 aa), dnl_RS03760 (WP_207690428.1, 421 aa), dnl_RS10715 (WP_207691715.1, 414 aa), dnl_RS11100 (WP_207691791.1, 343 aa), dnl_RS11105 (WP_207691792.1, 401 aa), dnl_RS14240 (WP_207692372.1, 730 aa), dnl_RS15955 (WP_207687239.1, 417 aa)
  a fatty acyl-[ACP] + malonyl-[ACP] + H(+) = a 3-oxoacyl-[ACP] + holo-[ACP] + CO2
- PaaJ, Acetyl-CoA acetyltransferase (COG0183; EC 2.3.1.9): dnl_RS07015 (WP_207691035.1, 392 aa), dnl_RS11070 (WP_207691785.1, 393 aa), dnl_RS18175 (WP_207687654.1, 391 aa), dnl_RS20955 (WP_207688177.1, 416 aa), dnl_RS23805 (WP_207688693.1, 429 aa)
  2 acetyl-CoA = acetoacetyl-CoA + CoA
- FadB, 3-hydroxyacyl-CoA dehydrogenase (COG1250; EC 1.1.1.35): dnl_RS07020 (WP_207691036.1, 801 aa), dnl_RS07440 (WP_207691108.1, 709 aa), dnl_RS18180 (WP_207687655.1, 283 aa)
  a (3S)-3-hydroxyacyl-CoA + NAD(+) = a 3-oxoacyl-CoA + NADH + H(+)
- CaiD, Enoyl-CoA hydratase/carnithine racemase (COG1024; EC 4.2.1.17;EC 4.2.1.149): dnl_RS05820 (WP_207690814.1, 238 aa), dnl_RS07020 (WP_207691036.1, 801 aa), dnl_RS07440 (WP_207691108.1, 709 aa), dnl_RS11060 (WP_207691783.1, 255 aa), dnl_RS12670 (WP_207692090.1, 262 aa), dnl_RS13890 (WP_207692310.1, 260 aa), dnl_RS13975 (WP_207692326.1, 266 aa), dnl_RS16345 (WP_207687313.1, 254 aa), dnl_RS23910 (WP_207688711.1, 259 aa)
  (1) a 4-saturated-(3S)-3-hydroxyacyl-CoA = a (3E)-enoyl-CoA + H2O. (2) a (3S)-3-hydroxyacyl-CoA = a (2E)-enoyl-CoA + H2O; (R)-carnitinyl-CoA = crotonobetainyl-CoA + H2O
- CaiA, Acyl-CoA dehydrogenase (COG1960; EC 1.3.99.-): dnl_RS08455 (WP_207691294.1, 385 aa), dnl_RS13895 (WP_207692311.1, 382 aa), dnl_RS15970 (WP_207687242.1, 561 aa), dnl_RS16945 (WP_207687418.1, 603 aa), dnl_RS18190 (WP_207687657.1, 384 aa), dnl_RS19265 (WP_207687859.1, 565 aa), dnl_RS20960 (WP_207688178.1, 604 aa), dnl_RS25075 (WP_207688920.1, 389 aa), dnl_RS25535 (WP_207688992.1, 382 aa)
- AcpP, Acyl carrier protein (COG0236): dnl_RS02025 (WP_246514857.1, 84 aa), dnl_RS08860 (WP_207691371.1, 2253 aa), dnl_RS10730 (WP_207691718.1, 86 aa), dnl_RS11110 (WP_207691793.1, 84 aa), dnl_RS15960 (WP_207687240.1, 76 aa), dnl_RS27025 (WP_207689333.1, 2318 aa)
Not found in this genome: AccA (COG0825), AccD (COG0777), FabI (COG0623)
